UMP biosynthesis via de novo pathway in Rugosimonospora africana

Class: Pyrimidine metabolism. Proteins placed by automatic annotation (unreviewed entries).

Sub-pathway: (S)-dihydroorotate from bicarbonate
Step 1 of 3: carbamoyl-phosphate synthase (glutamine-hydrolyzing) (EC 6.3.5.5); glutaminase (EC 3.5.1.2). Genes: carA (Raf01_55050, A0A8J3QWZ1)
  hydrogencarbonate + L-glutamine + 2 ATP + H2O = carbamoyl phosphate + L-glutamate + 2 ADP + phosphate + 2 H(+) [RHEA:18633]
  L-glutamine + H2O = L-glutamate + NH4(+) [RHEA:15889]
Step 1 of 3: carbamoyl-phosphate synthase (glutamine-hydrolyzing) (EC 6.3.5.5); carbamoyl-phosphate synthase (ammonia) (EC 6.3.4.16). Genes: carB (Raf01_55040, A0A8J3QWH1)
  hydrogencarbonate + L-glutamine + 2 ATP + H2O = carbamoyl phosphate + L-glutamate + 2 ADP + phosphate + 2 H(+) [RHEA:18633]
  hydrogencarbonate + NH4(+) + 2 ATP = carbamoyl phosphate + 2 ADP + phosphate + 2 H(+) [RHEA:18029]
Step 2 of 3: aspartate carbamoyltransferase (EC 2.1.3.2). Genes: pyrB (Raf01_55070, A0A8J3VSM1)
  carbamoyl phosphate + L-aspartate = N-carbamoyl-L-aspartate + phosphate + H(+) [RHEA:20013]
Step 3 of 3: dihydroorotase (EC 3.5.2.3). Genes: pyrC (Raf01_55060, A0A8J3VSS6)
  (S)-dihydroorotate + H2O = N-carbamoyl-L-aspartate + H(+) [RHEA:24296]

Sub-pathway: orotate from (S)-dihydroorotate (quinone route)
Step 1 of 1: dihydroorotate dehydrogenase (quinone) (EC 1.3.5.2). Genes: pyrD (Raf01_55030, A0A8J3QZ80)
  (S)-dihydroorotate + a quinone = orotate + a quinol [RHEA:30187]

Sub-pathway: UMP from orotate
Step 1 of 2: orotate phosphoribosyltransferase (EC 2.4.2.10). Genes: pyrE_1 (Raf01_14970, A0A8J3QPF8), pyrE_2 (Raf01_62170, A0A8J3QV40)
  orotidine 5'-phosphate + diphosphate = orotate + 5-phospho-alpha-D-ribose 1-diphosphate [RHEA:10380]
Step 2 of 2: orotidine-5'-phosphate decarboxylase (EC 4.1.1.23). Genes: pyrF (Raf01_55010, A0A8J3QUL0)
  orotidine 5'-phosphate + H(+) = UMP + CO2 [RHEA:11596]
